Protein homeostasis > proteolysis > serine-type peptidase activities > mitochondrion Clp-type protease complex
Ceratophyllum demersum, MapMan bin assignment (PLAZA 5.0)

Identifier: 19.4.2.8
Parent bin: Protein homeostasis > proteolysis > serine-type peptidase activities
Child terms with annotated genes: Protein homeostasis > proteolysis > serine-type peptidase activities > mitochondrion Clp-type protease complex > proteolytic component ClpP2 (1); Protein homeostasis > proteolysis > serine-type peptidase activities > mitochondrion Clp-type protease complex > chaperone component ClpX (2)

Protein homeostasis > proteolysis > serine-type peptidase activities > mitochondrion Clp-type protease complex > proteolytic component ClpP2 (1):
- CDE08G0290

Protein homeostasis > proteolysis > serine-type peptidase activities > mitochondrion Clp-type protease complex > chaperone component ClpX (2):
CDE08G0250, CDE02G4148
